Pinene, camphor and geraniol degradation - Paenibacillus roseipurpureus
KEGG pathway proo00907
Organism: Paenibacillus roseipurpureus (Prokaryotes > Bacteria > Bacilli > Paenibacillus)
Genes are placed on KEGG's reference pathway by orthology. The organism may not use every step.
Class: Metabolism > Metabolism of terpenoids and polyketides

[Reactions]
7-Methyl-3-oxo-6-octenoyl-CoA => 5-Methylhex-4-enoyl-CoA. 7-Methyl-3-oxo-6-octenoyl-CoA + CoA <=> 5-Methylhex-4-enoyl-CoA + Acetyl-CoA (R08091, EC 2.3.1.16). Catalysed by acetyl-CoA acyltransferase: MJB10_13800.
5-Methyl-3-oxo-4-hexenoyl-CoA => 3-Methylcrotonyl-CoA. 5-Methyl-3-oxo-4-hexenoyl-CoA + CoA <=> 3-Methylcrotonyl-CoA + Acetyl-CoA (R08095, EC 2.3.1.16). Catalysed by acetyl-CoA acyltransferase: MJB10_13800.
